Xylene degradation - Sphingorhabdus sp. YGSMI21
KEGG pathway sphy00622
Organism: Sphingorhabdus sp. YGSMI21 (Prokaryotes > Bacteria > Alphaproteobacteria > Sphingorhabdus)
Genes are placed on KEGG's reference pathway by orthology. The organism may not use every step.
Class: Metabolism > Xenobiotics biodegradation and metabolism

## Catechol meta-cleavage, catechol => acetyl-CoA / 4-methylcatechol => propanoyl-CoA (module M00569, complete in this genome)
1. Catechol => 2-Hydroxymuconate semialdehyde. Catechol + Oxygen <=> 2-Hydroxymuconate semialdehyde (R00816, EC 1.13.11.2). Catalysed by catechol 2,3-dioxygenase: CHN51_06950.
2. 2-Hydroxymuconate semialdehyde => 2-Hydroxymuconate. 2-Hydroxymuconate semialdehyde + NAD+ + H2O <=> 2-Hydroxymuconate + NADH + H+ (R02762, EC 1.2.1.85). Catalysed by aminomuconate-semialdehyde/2-hydroxymuconate-6-semialdehyde dehydrogenase: CHN51_06960.
3. 2-Hydroxymuconate <=> gamma-Oxalocrotonate (R03966, EC 5.3.2.6). Catalysed by 4-oxalocrotonate tautomerase: CHN51_06985.
4. gamma-Oxalocrotonate => 2-Hydroxy-2,4-pentadienoate. gamma-Oxalocrotonate <=> 2-Hydroxy-2,4-pentadienoate + CO2 (R02602, EC 4.1.1.77). Catalysed by 2-oxo-3-hexenedioate decarboxylase: CHN51_06980.
- Alternative to steps 2-4: 2-Hydroxymuconate semialdehyde => 2-Hydroxy-2,4-pentadienoate. 2-Hydroxy-2,4-pentadienoate + Formate <=> 2-Hydroxymuconate semialdehyde + H2O (R02604, EC 3.7.1.9). Catalysed by 2-hydroxymuconate-semialdehyde hydrolase: CHN51_06800, CHN51_06945, CHN51_18340.
5. 2-Hydroxy-2,4-pentadienoate => 4-Hydroxy-2-oxopentanoate. 2-Hydroxy-2,4-pentadienoate + H2O <=> 4-Hydroxy-2-oxopentanoate (R02601, EC 4.2.1.80). Catalysed by 2-keto-4-pentenoate hydratase: CHN51_06965, CHN51_08280, CHN51_18325.
6. 4-Hydroxy-2-oxopentanoate => Pyruvate + Acetaldehyde. Acetaldehyde + Pyruvate <=> 4-Hydroxy-2-oxopentanoate (R00750, EC 4.1.3.39). Catalysed by 4-hydroxy 2-oxovalerate aldolase: dmpG (CHN51_06975), dmpG (CHN51_18315).
7. Acetaldehyde <=> Acetyl-CoA. Acetaldehyde + CoA + NAD+ <=> Acetyl-CoA + NADH + H+ (R00228, EC 1.2.1.10). Catalysed by acetaldehyde dehydrogenase: CHN51_06970, CHN51_18320.
8. New starting compound: 4-Methylcatechol => 2-Hydroxy-5-methyl-cis,cis-muconic semialdehyde. 4-Methylcatechol + Oxygen <=> 2-Hydroxy-5-methyl-cis,cis-muconic semialdehyde (R05295, EC 1.13.11.2). Catalysed by catechol 2,3-dioxygenase: CHN51_06950.
9. 2-Hydroxy-5-methyl-cis,cis-muconic semialdehyde => 2-Hydroxy-5-methyl-cis,cis-muconate. 2-Hydroxy-5-methyl-cis,cis-muconic semialdehyde + NAD+ + H2O <=> 2-Hydroxy-5-methyl-cis,cis-muconate + NADH + H+ (R05353, EC 1.2.1.85). Catalysed by aminomuconate-semialdehyde/2-hydroxymuconate-6-semialdehyde dehydrogenase: CHN51_06960.
10. 2-Hydroxy-5-methyl-cis,cis-muconate <=> 2-Oxo-5-methyl-cis-muconate (R05389, EC 5.3.2.6). Catalysed by 4-oxalocrotonate tautomerase: CHN51_06985.
11. 2-Oxo-5-methyl-cis-muconate => 2-Hydroxy-cis-hex-2,4-dienoate. 2-Oxo-5-methyl-cis-muconate <=> 2-Hydroxy-cis-hex-2,4-dienoate + CO2 (R05374, EC 4.1.1.77). Catalysed by 2-oxo-3-hexenedioate decarboxylase: CHN51_06980.
- Alternative to steps 9-11: 2-Hydroxy-5-methyl-cis,cis-muconic semialdehyde => 2-Hydroxy-cis-hex-2,4-dienoate. 2-Hydroxy-5-methyl-cis,cis-muconic semialdehyde + H2O <=> Formate + 2-Hydroxy-cis-hex-2,4-dienoate (R05865, EC 3.7.1.9). Catalysed by 2-hydroxymuconate-semialdehyde hydrolase: CHN51_06800, CHN51_06945, CHN51_18340.
12. 2-Hydroxy-cis-hex-2,4-dienoate => 4-Hydroxy-2-oxohexanoic acid. Reaction R05864. No gene is listed for this step.
13. 4-Hydroxy-2-oxohexanoic acid => Pyruvate + Propanal. Reaction R05298. No gene is listed for this step.
14. Propanal <=> Propanoyl-CoA. Reaction R09097. No gene is listed for this step.

## Benzoate degradation, benzoate => catechol / methylbenzoate => methylcatechol (module M00551, partly present)
1. Benzoate => (1R,6S)-1,6-Dihydroxycyclohexa-2,4-diene-1-carboxylate. Benzoate + NADH + H+ + Oxygen <=> (1R,6S)-1,6-Dihydroxycyclohexa-2,4-diene-1-carboxylate + NAD+ (R05621, EC 1.14.12.10). Catalysed by benzoate/toluate 1,2-dioxygenase subunit alpha: CHN51_06915; benzoate/toluate 1,2-dioxygenase subunit beta: CHN51_06920.
2. (1R,6S)-1,6-Dihydroxycyclohexa-2,4-diene-1-carboxylate => Catechol. (1R,6S)-1,6-Dihydroxycyclohexa-2,4-diene-1-carboxylate + NAD+ <=> Catechol + NADH + CO2 + H+ (R00813, EC 1.3.1.25). Catalysed by dihydroxycyclohexadiene carboxylate dehydrogenase: CHN51_07050.
3. New starting compound: Toluate => cis-1,2-Dihydroxy-4-methylcyclohexa-3,5-diene-1-carboxylate. Toluate + Oxygen + NADH + H+ <=> cis-1,2-Dihydroxy-4-methylcyclohexa-3,5-diene-1-carboxylate + NAD+ (R05290, EC 1.14.12.-). Catalysed by benzoate/toluate 1,2-dioxygenase subunit alpha: CHN51_06915; benzoate/toluate 1,2-dioxygenase subunit beta: CHN51_06920.
4. cis-1,2-Dihydroxy-4-methylcyclohexa-3,5-diene-1-carboxylate => 4-Methylcatechol. cis-1,2-Dihydroxy-4-methylcyclohexa-3,5-diene-1-carboxylate + NAD+ <=> 4-Methylcatechol + CO2 + NADH + H+ (R05292, EC 1.3.1.67). Catalysed by dihydroxycyclohexadiene carboxylate dehydrogenase: CHN51_07050.
5. New starting compound: o-Toluate => 1,2-Dihydroxy-6-methylcyclohexa-3,5-dienecarboxylate. o-Toluate + Oxygen + NADH + H+ <=> 1,2-Dihydroxy-6-methylcyclohexa-3,5-dienecarboxylate + NAD+ (R05428, EC 1.14.12.-). Catalysed by benzoate/toluate 1,2-dioxygenase subunit alpha: CHN51_06915; benzoate/toluate 1,2-dioxygenase subunit beta: CHN51_06920.
6. 1,2-Dihydroxy-6-methylcyclohexa-3,5-dienecarboxylate => 2,3-Dihydroxytoluene. 1,2-Dihydroxy-6-methylcyclohexa-3,5-dienecarboxylate + NAD+ <=> 2,3-Dihydroxytoluene + NADH + CO2 + H+ (R05314, EC 1.3.1.68). Catalysed by dihydroxycyclohexadiene carboxylate dehydrogenase: CHN51_07050.
7. New starting compound: m-Methylbenzoate => 1,6-Dihydroxy-5-methylcyclohexa-2,4-dienecarboxylate. m-Methylbenzoate + NADH + Oxygen + H+ <=> 1,6-Dihydroxy-5-methylcyclohexa-2,4-dienecarboxylate + NAD+ (R05665, EC 1.14.12.-). Catalysed by benzoate/toluate 1,2-dioxygenase subunit alpha: CHN51_06915; benzoate/toluate 1,2-dioxygenase subunit beta: CHN51_06920.
8. 1,6-Dihydroxy-5-methylcyclohexa-2,4-dienecarboxylate => 2,3-Dihydroxytoluene. 1,6-Dihydroxy-5-methylcyclohexa-2,4-dienecarboxylate + NAD+ <=> 2,3-Dihydroxytoluene + CO2 + NADH + H+ (R05309, EC 1.3.1.-). Catalysed by dihydroxycyclohexadiene carboxylate dehydrogenase: CHN51_07050.

## Xylene degradation, xylene => methylbenzoate (module M00537, partly present)
1. p-Xylene => 4-Methylbenzyl alcohol. p-Xylene + Oxygen + 2 Reduced ferredoxin + 2 H+ <=> 4-Methylbenzyl alcohol + 2 Oxidized ferredoxin + H2O (R05288, EC 1.14.15.26). Catalysed by toluene methyl-monooxygenase: CHN51_07015; toluene methyl-monooxygenase electron transfer component: CHN51_07010.
2. 4-Methylbenzyl alcohol => p-Tolualdehyde. 4-Methylbenzyl alcohol + NAD+ <=> p-Tolualdehyde + NADH + H+ (R05282, EC 1.1.1.90). Catalysed by aryl-alcohol dehydrogenase: CHN51_07280.
3. p-Tolualdehyde => Toluate. Reaction R05289. No gene is listed for this step.
4. New starting compound: o-Xylene => 2-Methylbenzyl alcohol. o-Xylene + Oxygen + 2 Reduced ferredoxin + 2 H+ <=> 2-Methylbenzyl alcohol + 2 Oxidized ferredoxin + H2O (R05442, EC 1.14.15.26). Catalysed by toluene methyl-monooxygenase: CHN51_07015; toluene methyl-monooxygenase electron transfer component: CHN51_07010.
5. 2-Methylbenzyl alcohol => 2-Methylbenzaldehyde. 2-Methylbenzyl alcohol + NAD+ <=> 2-Methylbenzaldehyde + NADH + H+ (R05348, EC 1.1.1.90). Catalysed by aryl-alcohol dehydrogenase: CHN51_07280.
6. 2-Methylbenzaldehyde => o-Toluate. Reaction R05663. No gene is listed for this step.
7. New starting compound: m-Xylene => 3-Methylbenzyl alcohol. m-Xylene + Oxygen + 2 Reduced ferredoxin + 2 H+ <=> 3-Methylbenzyl alcohol + 2 Oxidized ferredoxin + H2O (R05443, EC 1.14.15.26). Catalysed by toluene methyl-monooxygenase: CHN51_07015; toluene methyl-monooxygenase electron transfer component: CHN51_07010.
8. 3-Methylbenzyl alcohol => 3-Methylbenzaldehyde. 3-Methylbenzyl alcohol + NAD+ <=> 3-Methylbenzaldehyde + NADH + H+ (R05347, EC 1.1.1.90). Catalysed by aryl-alcohol dehydrogenase: CHN51_07280.
9. 3-Methylbenzaldehyde => m-Methylbenzoate. Reaction R05664. No gene is listed for this step.

## Further reactions
- Toluate => cis-1,2-Dihydroxy-4-methylcyclohexa-3,5-diene-1-carboxylate. Toluate + Oxygen + NADPH + H+ <=> cis-1,2-Dihydroxy-4-methylcyclohexa-3,5-diene-1-carboxylate + NADP+ (R05291, EC 1.14.12.-). Catalysed by benzoate/toluate 1,2-dioxygenase subunit alpha: CHN51_06915; benzoate/toluate 1,2-dioxygenase subunit beta: CHN51_06920.
- cis-1,2-Dihydroxy-4-methylcyclohexa-3,5-diene-1-carboxylate => 4-Methylcatechol. cis-1,2-Dihydroxy-4-methylcyclohexa-3,5-diene-1-carboxylate + NADP+ <=> 4-Methylcatechol + CO2 + NADPH + H+ (R05293, EC 1.3.1.67). Catalysed by dihydroxycyclohexadiene carboxylate dehydrogenase: CHN51_07050.
- 2,3-Dihydroxytoluene => 2-Hydroxy-6-keto-2,4-heptadienoate. 2,3-Dihydroxytoluene + Oxygen <=> 2-Hydroxy-6-keto-2,4-heptadienoate (R04089, EC 1.13.11.2). Catalysed by catechol 2,3-dioxygenase: CHN51_06950.

## Modules complete in this genome
- Catechol meta-cleavage, catechol => acetyl-CoA / 4-methylcatechol => propanoyl-CoA (M00569)
